Pathogenic Escherichia coli infection - Candidatus Riesia pediculicola
KEGG pathway rip05130
Organism: Candidatus Riesia pediculicola (Prokaryotes > Bacteria > Enterobacteria > Riesia)
Derived from the reference map by orthology, which does not show that the pathway is active here.
Only part of this genome's gene assignments is listed here.
Class: Human Diseases > Infectious disease: bacterial

Enteropathogenic E. coli (EPEC) and enterohemorrhagic E. coli (EHEC) are closely related pathogenic strains of Escherichia coli. The hallmark of EPEC/EHEC infections is induction of attaching and effacing (A/E) lesions that damage intestinal epithelial cells. The capacity to form A/E lesions is encoded mainly by the locus of enterocyte effacement (LEE) pathogenicity island. Tir, Map, EspF, EspG are known LEE-encoded effector proteins secreted via the type III secretion system, which is also LEE-encoded, into the host cell. EPEC and EHEC Tir's link the extracellular bacterium to the cell cytoskeleton. Map and EspF are involved in mitochondrion membrane permeabilization. EspG interacts with tubulins and stimulates microtubule destabilization. LEE-encoded adhesin or intimin (Eae) is exported via the general secretory pathway to the periplasm, where it is inserted into the outer membrane. In addition to Tir, two potential host cell-carried intimin receptors, beta1 integrin (ITGB1) and nucleolin (NCL), have so far been identified. The distinguishing feature of EHEC is the elaboration of Shiga-like toxin (Stx). Stx cleaves ribosomal RNA, thereby disrupting protein synthesis and killing the intoxicated epithelial or endothelial cells.

Genes:
* gap (RIEPE_0127): glyceraldehyde-3-phosphate dehydrogenase, type I [K00134; EC 1.2.1.12]
